MapMan bin: Cellular respiration > oxidative phosphorylation > cytochrome c oxidase complex > core components
Species: Beta vulgaris
Database: MapMan bin assignment (PLAZA 5.0)
Identifier: 2.4.5.1
Parent bin: Cellular respiration > oxidative phosphorylation > cytochrome c oxidase complex
Child terms with annotated genes: Cellular respiration > oxidative phosphorylation > cytochrome c oxidase complex > core components > component COX3 (1); Cellular respiration > oxidative phosphorylation > cytochrome c oxidase complex > core components > component COX5b (1); Cellular respiration > oxidative phosphorylation > cytochrome c oxidase complex > core components > component COX5c (1); Cellular respiration > oxidative phosphorylation > cytochrome c oxidase complex > core components > component COX6a (1); Cellular respiration > oxidative phosphorylation > cytochrome c oxidase complex > core components > component COX6b (2)

Cellular respiration > oxidative phosphorylation > cytochrome c oxidase complex > core components > component COX3 (1):
EL10Ac1g02199

Cellular respiration > oxidative phosphorylation > cytochrome c oxidase complex > core components > component COX5b (1):
EL10Ac9g21950

Cellular respiration > oxidative phosphorylation > cytochrome c oxidase complex > core components > component COX5c (1):
EL10Ac4g09457

Cellular respiration > oxidative phosphorylation > cytochrome c oxidase complex > core components > component COX6a (1):
EL10Ac6g14949

Cellular respiration > oxidative phosphorylation > cytochrome c oxidase complex > core components > component COX6b (2):
EL10Ac1g01157, EL10Ac8g18877
